EMBL GEMs Micromonospora purpureochromogenes DSM 43821: Pentose and glucuronate interconversions
Organism: Micromonospora purpureochromogenes DSM 43821
3 reactions and 2 genes.
The model file names no subsystems; reactions are grouped by the subsystem or pathway that their identifiers have in BiGG, VMH, KEGG or MetaCyc, so a group may be only a fragment of its pathway.

reaction | equation | compartment | EC | gene rule | PMID
Ribitol transport in via proton symporter | H+ [extracellular space] + Ribitol [extracellular space] => H+ [cytosol] + Ribitol [cytosol] | several | - | - | -
Ribitol dehydrogenase | NAD+ + Ribitol <=> H+ + NADH + D-Ribulose | cytosol | 1.1.1.56 | WP_088961386.1 | -
RBK Dr | ATP + D-Ribulose => ADP + H+ + D-Ribulose 5-phosphate | cytosol | 2.7.1.16, 2.7.1.47 | WP_088961709.1 | -

Genes: WP_088961709.1, WP_088961386.1